Nicotinate and nicotinamide metabolism - Pantoea alhagi
KEGG pathway palh00760
Organism: Pantoea alhagi (Prokaryotes > Bacteria > Enterobacteria > Pantoea)
The steps and any description are KEGG's general ones. This genome's genes are matched to them by orthology.
Class: Metabolism > Metabolism of cofactors and vitamins

NAD biosynthesis, aspartate => quinolinate => NAD (module M00115, complete in this genome)
1. L-Aspartate => Iminoaspartate. L-Aspartate + Oxygen <=> Iminoaspartate + Hydrogen peroxide (R00481, EC 1.4.3.16). Catalysed by L-aspartate oxidase: B1H58_12280.
2. Iminoaspartate => Quinolinate. Quinolinate + 2 H2O + Orthophosphate <=> Iminoaspartate + Glycerone phosphate (R04292, EC 2.5.1.72). Catalysed by quinolinate synthase: B1H58_00975.
3. Quinolinate => Nicotinate D-ribonucleotide. Nicotinate D-ribonucleotide + Diphosphate + CO2 <=> Quinolinate + 5-Phospho-alpha-D-ribose 1-diphosphate (R03348, EC 2.4.2.19). Catalysed by nicotinate-nucleotide pyrophosphorylase (carboxylating): B1H58_03425.
4. Nicotinate D-ribonucleotide <=> Deamino-NAD+. ATP + Nicotinate D-ribonucleotide <=> Diphosphate + Deamino-NAD+ (R03005, EC 2.7.7.1, 2.7.7.18). Catalysed by nicotinate-nucleotide adenylyltransferase: B1H58_01390; HTH-type transcriptional regulator, transcriptional repressor of NAD biosynthesis genes: B1H58_03905.
5. Deamino-NAD+ => NAD+. ATP + Deamino-NAD+ + Ammonia <=> AMP + Diphosphate + NAD+ (R00189, EC 6.3.1.5). Catalysed by NAD+ synthase: B1H58_18380.

Further reactions
* Succinate semialdehyde => Succinate. Succinate semialdehyde + NAD+ + H2O <=> Succinate + NADH + H+ (R00713, EC 1.2.1.16, 1.2.1.24). Catalysed by succinate-semialdehyde dehydrogenase / glutarate-semialdehyde dehydrogenase: gabD (B1H58_10685), B1H58_20175, gabD (B1H58_05280); succinate-semialdehyde dehydrogenase: B1H58_02205.
* Succinate semialdehyde => Succinate. Succinate semialdehyde + NADP+ + H2O <=> Succinate + NADPH + H+ (R00714, EC 1.2.1.16, 1.2.1.79). Catalysed by succinate-semialdehyde dehydrogenase / glutarate-semialdehyde dehydrogenase: gabD, B1H58_20175; succinate-semialdehyde dehydrogenase: B1H58_02205.
* Nicotinate D-ribonucleotide <=> Nicotinate. Nicotinate D-ribonucleotide + Diphosphate + ADP + Orthophosphate <=> Nicotinate + 5-Phospho-alpha-D-ribose 1-diphosphate + ATP + H2O + H+ (R01724, EC 6.3.4.21). Catalysed by nicotinate phosphoribosyltransferase: B1H58_00095.
* Nicotinate D-ribonucleotide => Nicotinate D-ribonucleoside. Nicotinate D-ribonucleotide + H2O <=> Nicotinate D-ribonucleoside + Orthophosphate (R03346, EC 3.1.3.5). Catalysed by 5'/3'-nucleotidase: B1H58_11600; 5'-nucleotidase / UDP-sugar diphosphatase: ushA (B1H58_01670).
* Nicotinate D-ribonucleoside <=> Nicotinate. Nicotinate D-ribonucleoside + Orthophosphate <=> Nicotinate + alpha-D-Ribose 1-phosphate + H+ (R02295, EC 2.4.2.1). Catalysed by purine-nucleoside phosphorylase: B1H58_03925.
* Deamino-NAD+ => Nicotinate D-ribonucleotide. Deamino-NAD+ + H2O <=> AMP + Nicotinate D-ribonucleotide (R03004, EC 3.6.1.22, 3.6.1.9). Catalysed by NAD+ diphosphatase: nudC (B1H58_09000); nucleoside triphosphate diphosphatase: B1H58_11500.
* Nicotinamide => Nicotinate. Nicotinamide + H2O <=> Nicotinate + Ammonia (R01268, EC 3.5.1.19). Catalysed by nicotinamidase/pyrazinamidase: B1H58_16645.
* NAD+ => Nicotinamide D-ribonucleotide. NAD+ + H2O <=> AMP + Nicotinamide D-ribonucleotide (R00103, EC 3.6.1.22, 3.6.1.9). Catalysed by NAD+ diphosphatase: nudC; nucleoside triphosphate diphosphatase: B1H58_11500.
* Nicotinamide D-ribonucleotide <=> NAD+. ATP + Nicotinamide D-ribonucleotide <=> Diphosphate + NAD+ (R00137, EC 2.7.7.1, 2.7.7.18). Catalysed by nicotinate-nucleotide adenylyltransferase: B1H58_01390; HTH-type transcriptional regulator, transcriptional repressor of NAD biosynthesis genes: B1H58_03905.
* NAD+ => NADP+. ATP + NAD+ <=> ADP + NADP+ (R00104, EC 2.7.1.23). Catalysed by NAD+ kinase: ppnK (B1H58_12250).
* NAD+ <=> NADP+. NADPH + NAD+ <=> NADP+ + NADH (R00112, EC 1.6.1.1). Catalysed by NAD(P) transhydrogenase: B1H58_08365.
* NAD+ => Nicotinamide. NAD+ + Histone N6-acetyl-L-lysine + H2O <=> Nicotinamide + Histone-L-lysine + O-Acetyl-ADP-ribose + H+ (R10633, EC 2.3.1.286). Catalysed by NAD-dependent protein deacetylase/lipoamidase: B1H58_19625.
* NAD+ => Nicotinamide. NAD+ + Protein N6-acetyl-L-lysine + H2O <=> Nicotinamide + Protein lysine + O-Acetyl-ADP-ribose + H+ (R10634, EC 2.3.1.286). Catalysed by NAD-dependent protein deacetylase/lipoamidase: B1H58_19625.
* NAD+ <=> NADP+. NADPH + NAD+ + H+ <=> NADP+ + NADH + H+ (R13176, EC 7.1.1.1). Catalysed by proton-translocating NAD(P)+ transhydrogenase subunit alpha: B1H58_17240; proton-translocating NAD(P)+ transhydrogenase subunit beta: B1H58_17245.
* Nicotinamide D-ribonucleotide => Nicotinate D-ribonucleotide. Nicotinamide D-ribonucleotide + H2O <=> Nicotinate D-ribonucleotide + Ammonia (R02322, EC 3.5.1.42). Catalysed by nicotinamide-nucleotide amidase: B1H58_11635.
* Nicotinamide D-ribonucleotide => Nicotinamide-beta-riboside. Nicotinamide D-ribonucleotide + H2O <=> Nicotinamide-beta-riboside + Orthophosphate (R02323, EC 3.1.3.5). Catalysed by 5'/3'-nucleotidase: B1H58_11600; 5'-nucleotidase / UDP-sugar diphosphatase: ushA.
* Nicotinamide-beta-riboside <=> Nicotinamide. Nicotinamide-beta-riboside + Orthophosphate <=> Nicotinamide + alpha-D-Ribose 1-phosphate (R02294, EC 2.4.2.1). Catalysed by purine-nucleoside phosphorylase: B1H58_03925.
* Nicotinamide-beta-riboside => Nicotinamide D-ribonucleotide. ATP + Nicotinamide-beta-riboside <=> ADP + Nicotinamide D-ribonucleotide (R02324, EC 2.7.1.22). Catalysed by HTH-type transcriptional regulator, transcriptional repressor of NAD biosynthesis genes: B1H58_03905.

Modules complete in this genome
* NAD biosynthesis, aspartate => quinolinate => NAD (M00115)
